Organism: Pseudooctadecabacter jejudonensis. Proteins placed by automatic annotation (unreviewed entries).

Sub-pathway: L-seryl-tRNA(Sec) from L-serine and tRNA(Sec)
Step 1 of 1: serine--tRNA ligase (EC 6.1.1.11). Genes: serS (PSJ8397_03129, A0A1Y5T9T3)
  tRNA(Ser) + L-serine + ATP = L-seryl-tRNA(Ser) + AMP + diphosphate + H(+) [RHEA:12292]
  tRNA(Sec) + L-serine + ATP = L-seryl-tRNA(Sec) + AMP + diphosphate + H(+) [RHEA:42580]

Pathway: selenocysteinyl-tRNA(Sec) biosynthesis (aminoacyl-trna biosynthesis) in Pseudooctadecabacter jejudonensis.
